Fatty acid biosynthesis in Agreia pratensis

Class: Lipid metabolism. Proteins placed by automatic annotation (unreviewed entries).

Member: beta-ketoacyl-[acyl-carrier-protein] synthase III (EC 2.3.1.180). Genes: fabH (SAMN06296010_2234, A0A1X7K9B4)
  malonyl-[ACP] + acetyl-CoA + H(+) = 3-oxobutanoyl-[ACP] + CO2 + CoA [RHEA:12080]
Member: beta-ketoacyl-[acyl-carrier-protein] synthase I (EC 2.3.1.41); beta-ketoacyl-[acyl-carrier-protein] synthase II (EC 2.3.1.179). Genes: SAMN06296010_2232 (A0A1X7K9A4)
  a fatty acyl-[ACP] + malonyl-[ACP] + H(+) = a 3-oxoacyl-[ACP] + holo-[ACP] + CO2 [RHEA:22836]
  (9Z)-hexadecenoyl-[ACP] + malonyl-[ACP] + H(+) = 3-oxo-(11Z)-octadecenoyl-[ACP] + holo-[ACP] + CO2 [RHEA:55040]
Other members. Genes: acpP (SAMN06296010_2233, A0A1X7K8E7)
